Pathway: Folate transport and metabolism - Rickettsia peacockii
KEGG pathway rpk04981
Organism: Rickettsia peacockii (Prokaryotes > Bacteria > Alphaproteobacteria > Rickettsia)
The steps and any description are KEGG's general ones. This genome's genes are matched to them by orthology.
Class: Organismal Systems > Digestive system

Genes:
RPR_05385: 5-formyltetrahydrofolate cyclo-ligase [K01934; EC 6.3.3.2]
glyA (RPR_03260): serine hydroxymethyltransferase [K00600; EC 2.1.2.1]
